A KEGG organism pathway
Organism: Terrilactibacillus sp. S3-3 (Prokaryotes > Bacteria > Bacilli > Terrilactibacillus)
Genes are placed on KEGG's reference pathway by orthology. The organism may not use every step.
Only part of this genome's gene assignments is listed here.

[Genes]
  ssb (QS257_21585): single-strand DNA-binding protein [K03111]

This pathway is DNA replication - Terrilactibacillus sp. S3-3.
KEGG pathway tei03030
Class: Genetic Information Processing > Replication and repair
